Organism: Roseicella aquatilis. Proteins placed by automatic annotation (unreviewed entries).

Sub-pathway: AMP from ADP
Step 1 of 1: adenylate kinase (EC 2.7.4.3). Genes: adk (EXY23_10820, A0A4R4DS56)
  AMP + ATP = 2 ADP [RHEA:12973]

Sub-pathway: AMP from adenine
Step 1 of 1: adenine phosphoribosyltransferase (EC 2.4.2.7). Genes: apt (EXY23_02280, A0A4R4DUK6)
  AMP + diphosphate = 5-phospho-alpha-D-ribose 1-diphosphate + adenine [RHEA:16609]

Pathway: AMP biosynthesis via salvage pathway (purine metabolism) in Roseicella aquatilis.
